# Nucleotide metabolism > purines > catabolism > NSH1-NSH2 nucleoside hydrolase heterodimer > component NSH1

Organism: Malus domestica
Source: MapMan bin assignment (PLAZA 5.0)

Genes assigned to this bin (2):
- MD12G1022900
- MD14G1019900

Identifier: 6.1.5.3.1
Parent bin: Nucleotide metabolism > purines > catabolism > NSH1-NSH2 nucleoside hydrolase heterodimer
